Organism: Rattus norvegicus (translated from human by orthology)
Evidence: text mining, prediction, high-throughput screens or automatic expansion of pathway diagrams; not curated as such by hand

Text-mined or predicted regulation:
- A6HND0 acts on [this gene product] [BEL-Large-Corpus, Sparser; PMID 12742226, 9468497]
- Cdk2 acts on [this gene product] [NetworKIN; PMID 17570479]
- Gsk3b acts on [this gene product] [NetworKIN; PMID 17570479]
- Prkacb acts on [this gene product] [NetworKIN; PMID 17570479]
- Kat5 induces transcription of [this gene product] [ExTRI; PMID 18708082, 20802406, 9169405]
- A6JX14 induces transcription of [this gene product] [ExTRI; PMID 14769798]
- Creb1 (Cyclic AMP-responsive element-binding protein 1) induces transcription of [this gene product] [GEREDB; PMID 20203101]
- Kat7 (Histone acetyltransferase KAT7) induces transcription of [this gene product] [ExTRI; PMID 21702012]
- Klf11 represses transcription of [this gene product] [ExTRI, GEREDB; PMID 20154088]
- Klf2 (Krueppel-like factor 2) induces transcription of [this gene product] [ExTRI; PMID 15540987]
- Pgr represses transcription of [this gene product] [GEREDB; PMID 20156884]
- Tbp induces transcription of [this gene product] [ExTRI; PMID 15507318]
- Transcription factors without a cited paper, each regulates transcription of [this gene product]: A0A8I5ZMQ8, A6IHU9, Egr1, Esr1, Foxa1, Foxp1, Gata2, Gata3, Tal1, Tfap2c [PAZAR, DoRothEA confidence D]; A0A8I6AKC1, Gtf2b, Mef2c, Nfkb2, Pax8, Terf1 [ReMap, DoRothEA confidence D]; Atf2 [IntAct, DoRothEA confidence D]; Elf3 [HOCOMOCO, ReMap, DoRothEA confidence C]; Etv4, Nfkb1, Tfap2a [RegNetwork, TRED, DoRothEA confidence D]; Spi1 [JASPAR, PAZAR, ReMap, DoRothEA confidence B]

Target: Pla2g4a
Identifier: F7EZZ6